Target: Cct3
Organism: Mus musculus (translated from human by orthology)
Identifier: P80318
Protein name: T-complex protein 1 subunit gamma

Regulation collected from pathway and interaction resources:
- Map3k3 (Mitogen-activated protein kinase kinase kinase 3) acts on Cct3 [HINT, PhosphoPoint, SPIKE; PMID 14743216, 32707033, 17145710]
- Raf1 (RAF proto-oncogene serine/threonine-protein kinase) acts on Cct3 [HINT, HPRD, IntAct, PhosphoPoint, SPIKE; PMID 12620389, 37045861, 16189514]
- Map3k1 acts on Cct3 [PhosphoPoint, SPIKE; PMID 14743216, 17145710]
- Tbk1 (Serine/threonine-protein kinase TBK1) acts on Cct3 [PhosphoPoint, SPIKE; PMID 14743216, 17145710]
- Signalling regulators without a cited paper, each acts on Cct3: Atm [SPIKE]
- Binding partners, no direction known: Atg10 [SPIKE; PMID 20562859]; Atg3 [SPIKE; PMID 20562859]; Eif2b2 [HPRD, SPIKE; PMID 16169070]; Hnrnpa0 [HPRD, SPIKE; PMID 16169070]; Hspa8 [HPRD, SPIKE; PMID 10635329, 16189514]; Mapk6 [HINT, Lit-BM-17, SPIKE; PMID 26972000, 20936779]; Pafah1b2 [HPRD, SPIKE; PMID 16169070]; Pdcl [HINT, HuRI, IntAct; PMID 33961781, 37852256, 32296183]; Tecpr1 [SPIKE; PMID 20562859]; Xrcc6 [HPRD, SPIKE; PMID 15383276, 16713569]; Znrd2 [HPRD, HuRI, IntAct, SPIKE; PMID 16189514, 32296183]